A KEGG organism pathway
Organism: Streptomyces changanensis (Prokaryotes > Bacteria > Actinomycetota > Streptomyces)
The steps and any description are KEGG's general ones. This genome's genes are matched to them by orthology.

## Reactions
- 1D-myo-Inositol 3-phosphate => myo-Inositol. 1D-myo-Inositol 3-phosphate + H2O <=> myo-Inositol + Orthophosphate (R01187, EC 3.1.3.25). Catalysed by myo-inositol-1(or 4)-monophosphatase: NRO40_22680.
- 1-Phosphatidyl-D-myo-inositol => Inositol 1-phosphate. 1-Phosphatidyl-D-myo-inositol + H2O <=> Inositol 1-phosphate + 1,2-Diacyl-sn-glycerol (R03332, EC 4.6.1.13). Catalysed by 1-phosphatidylinositol phosphodiesterase: NRO40_13815.
- Inositol 1-phosphate => myo-Inositol. Inositol 1-phosphate + H2O <=> myo-Inositol + Orthophosphate (R01185, EC 3.1.3.25). Catalysed by myo-inositol-1(or 4)-monophosphatase: NRO40_22680.
- myo-Inositol <=> 2,4,6/3,5-Pentahydroxycyclohexanone. myo-Inositol + NAD+ <=> 2,4,6/3,5-Pentahydroxycyclohexanone + NADH + H+ (R01183, EC 1.1.1.18). Catalysed by myo-inositol 2-dehydrogenase / D-chiro-inositol 1-dehydrogenase: NRO40_02140, NRO40_24490.
- 2,4,6/3,5-Pentahydroxycyclohexanone <=> 3D-3,5/4-Trihydroxycyclohexane-1,2-dione. 2,4,6/3,5-Pentahydroxycyclohexanone <=> 3D-3,5/4-Trihydroxycyclohexane-1,2-dione + H2O (R02782, EC 4.2.1.44). Catalysed by inosose dehydratase: NRO40_02135.
- 3D-3,5/4-Trihydroxycyclohexane-1,2-dione => 5-Deoxy-D-glucuronate. 3D-3,5/4-Trihydroxycyclohexane-1,2-dione + H2O <=> 5-Deoxy-D-glucuronate (R08603, EC 3.7.1.22). Catalysed by 3D-(3,5/4)-trihydroxycyclohexane-1,2-dione acylhydrolase (decyclizing): iolD (NRO40_02120).
- 5-Deoxy-D-glucuronate <=> 2-Deoxy-5-keto-D-gluconic acid (R08503, EC 5.3.1.30). Catalysed by 5-deoxy-glucuronate isomerase: iolB (NRO40_02125).
- 2-Deoxy-5-keto-D-gluconic acid => 2-Deoxy-5-keto-D-gluconic acid 6-phosphate. 2-Deoxy-5-keto-D-gluconic acid + ATP <=> 2-Deoxy-5-keto-D-gluconic acid 6-phosphate + ADP (R05661, EC 2.7.1.92). Catalysed by 5-dehydro-2-deoxygluconokinase: iolC (NRO40_02130).
- 3-Oxopropanoate => Acetyl-CoA. 3-Oxopropanoate + CoA + NAD+ <=> Acetyl-CoA + CO2 + NADH + H+ (R00705, EC 1.2.1.18, 1.2.1.27). Catalysed by malonate-semialdehyde dehydrogenase (acetylating) / methylmalonate-semialdehyde dehydrogenase: NRO40_10045.
- 3-Oxopropanoate => Acetyl-CoA. 3-Oxopropanoate + CoA + NADP+ <=> Acetyl-CoA + CO2 + NADPH + H+ (R00706, EC 1.2.1.18). Catalysed by malonate-semialdehyde dehydrogenase (acetylating) / methylmalonate-semialdehyde dehydrogenase: NRO40_10045.
- Glycerone phosphate => D-Glyceraldehyde 3-phosphate. D-Glyceraldehyde 3-phosphate <=> Glycerone phosphate (R01015, EC 5.3.1.1). Catalysed by triosephosphate isomerase (TIM): tpiA (NRO40_06450).
- 1D-myo-Inositol 3-phosphate => 1-Phosphatidyl-1D-myo-inositol 3-phosphate. 1D-myo-Inositol 3-phosphate + CDP-diacylglycerol <=> 1-Phosphatidyl-1D-myo-inositol 3-phosphate + CMP (R13328, EC 2.7.8.-). Catalysed by phosphatidylinositol phosphate synthase: NRO40_04445.
- myo-Inositol 4-phosphate => myo-Inositol. myo-Inositol 4-phosphate + H2O <=> myo-Inositol + Orthophosphate (R01186, EC 3.1.3.25). Catalysed by myo-inositol-1(or 4)-monophosphatase: NRO40_22680.
- Phytic acid => D-myo-Inositol 1,2,4,5,6-pentakisphosphate. Phytic acid + H2O <=> D-myo-Inositol 1,2,4,5,6-pentakisphosphate + Orthophosphate (R03371, EC 3.1.3.8). Catalysed by 3-phytase: NRO40_28195.
- D-Glucose 6-phosphate <=> 1D-myo-Inositol 3-phosphate (R07324, EC 5.5.1.4). Catalysed by myo-inositol-1-phosphate synthase: NRO40_14930.
- 1D-chiro-Inositol <=> 1-Keto-D-chiro-inositol. 1D-chiro-Inositol + NAD+ <=> 1-Keto-D-chiro-inositol + NADH + H+ (R09951, EC 1.1.1.369). Catalysed by myo-inositol 2-dehydrogenase / D-chiro-inositol 1-dehydrogenase: NRO40_02140, NRO40_24490.

## Compounds on the reference map, across all species
Acetyl-CoA; D-Glucose 6-phosphate; Glycerone phosphate; D-Glyceraldehyde 3-phosphate; myo-Inositol; D-Glucuronate; 3-Oxopropanoate; D-Tagaturonate; 1,2-Diacyl-sn-glycerol; 2,4,6/3,5-Pentahydroxycyclohexanone; Inositol 1-phosphate; 1-Phosphatidyl-D-myo-inositol; Phytic acid; 1D-myo-Inositol 1,4-bisphosphate; 1D-myo-Inositol 1,3,4-trisphosphate; D-myo-Inositol 1,4,5-trisphosphate; 1D-myo-Inositol 1,3,4,5-tetrakisphosphate; 1-Phosphatidyl-1D-myo-inositol 4-phosphate; 1D-myo-Inositol 1,3,4,5,6-pentakisphosphate; myo-Inositol 4-phosphate; D-Bornesitol; L-Bornesitol; 1D-myo-Inositol 3-phosphate; D-myo-Inositol 1,3-bisphosphate; D-myo-Inositol 3,4-bisphosphate; 3D-3,5/4-Trihydroxycyclohexane-1,2-dione; 1D-myo-Inositol 1,3,4,6-tetrakisphosphate; 1D-myo-Inositol 3,4,5,6-tetrakisphosphate; 1-Phosphatidyl-1D-myo-inositol 3-phosphate; D-myo-Inositol 1,2,4,5,6-pentakisphosphate; Inositol 1,2,3,5,6-pentakisphosphate; 1-Phosphatidyl-D-myo-inositol 4,5-bisphosphate; Phosphatidylinositol-3,4,5-trisphosphate; scyllo-Inositol; 2-Deoxy-5-keto-D-gluconic acid; 2-Deoxy-5-keto-D-gluconic acid 6-phosphate; 1-Diphosinositol pentakisphosphate; 5-PP-InsP5; 1-Phosphatidyl-1D-myo-inositol 3,4-bisphosphate; 1D-myo-Inositol 1,4,5,6-tetrakisphosphate; 1-Phosphatidyl-1D-myo-inositol 3,5-bisphosphate; 1-Phosphatidyl-1D-myo-inositol 5-phosphate; 5-Deoxy-D-glucuronate; CDP-1L-myo-inositol; Bis(1L-myo-inositol)-3,1'-phosphate 1-phosphate; 1D-chiro-Inositol; 1-Keto-D-chiro-inositol; 1D-myo-Inositol 1,5-bis(diphosphate) 2,3,4,6-tetrakisphosphate; 3-Dehydro-scyllo-inosose; 5-Dehydro-L-gluconate

This pathway is Inositol phosphate metabolism - Streptomyces changanensis.
KEGG pathway schg00562
Class: Metabolism > Carbohydrate metabolism

## Related pathways
- Glycolysis / Gluconeogenesis; Citrate cycle (TCA cycle); Pentose and glucuronate interconversions; Glycerophospholipid metabolism
